A KEGG organism pathway
Organism: Croceicoccus marinus (Prokaryotes > Bacteria > Alphaproteobacteria > Croceicoccus)
Genes are placed on KEGG's reference pathway by orthology. The organism may not use every step.

Reaction sequence 1:
Step 1: Pyruvate => (S)-2-Acetolactate. (S)-2-Acetolactate + CO2 <=> 2 Pyruvate (R00226, EC 2.2.1.6). Catalysed by acetolactate synthase I/II/III large subunit: A9D14_06070, A9D14_18945; acetolactate synthase I/III small subunit: A9D14_06065.
Step 2: (S)-2-Acetolactate <=> 3-Hydroxy-3-methyl-2-oxobutanoic acid (R05071, EC 1.1.1.86). Catalysed by ketol-acid reductoisomerase: A9D14_06060.
Step 3: 3-Hydroxy-3-methyl-2-oxobutanoic acid <=> (R)-2,3-Dihydroxy-3-methylbutanoate. (R)-2,3-Dihydroxy-3-methylbutanoate + NADP+ <=> 3-Hydroxy-3-methyl-2-oxobutanoic acid + NADPH + H+ (R04440, EC 1.1.1.86). Catalysed by ketol-acid reductoisomerase: A9D14_06060.
  Alternative to steps 2-3: (S)-2-Acetolactate => (R)-2,3-Dihydroxy-3-methylbutanoate. (R)-2,3-Dihydroxy-3-methylbutanoate + NADP+ <=> (S)-2-Acetolactate + NADPH + H+ (R04439, EC 1.1.1.86). Catalysed by ketol-acid reductoisomerase: A9D14_06060.
Step 4: (R)-2,3-Dihydroxy-3-methylbutanoate => 3-Methyl-2-oxobutanoic acid. (R)-2,3-Dihydroxy-3-methylbutanoate <=> 3-Methyl-2-oxobutanoic acid + H2O (R04441, EC 4.2.1.9). Catalysed by dihydroxy-acid dehydratase: A9D14_02225.
Step 5: 3-Methyl-2-oxobutanoic acid => L-Valine. L-Valine + 2-Oxoglutarate <=> 3-Methyl-2-oxobutanoic acid + L-Glutamate (R01214, EC 2.6.1.42). Catalysed by branched-chain amino acid aminotransferase: A9D14_05665.
Step 6: New starting compound: 2-Oxobutanoate => (S)-2-Aceto-2-hydroxybutanoate. Pyruvate + 2-Oxobutanoate <=> (S)-2-Aceto-2-hydroxybutanoate + CO2 (R08648, EC 2.2.1.6). Catalysed by acetolactate synthase I/II/III large subunit: A9D14_06070, A9D14_18945; acetolactate synthase I/III small subunit: A9D14_06065.
Step 7: (S)-2-Aceto-2-hydroxybutanoate <=> (R)-3-Hydroxy-3-methyl-2-oxopentanoate (R05069, EC 1.1.1.86). Catalysed by ketol-acid reductoisomerase: A9D14_06060.
Step 8: (R)-3-Hydroxy-3-methyl-2-oxopentanoate <=> (R)-2,3-Dihydroxy-3-methylpentanoate. (R)-2,3-Dihydroxy-3-methylpentanoate + NADP+ <=> (R)-3-Hydroxy-3-methyl-2-oxopentanoate + NADPH + H+ (R05068, EC 1.1.1.86). Catalysed by ketol-acid reductoisomerase: A9D14_06060.
Step 9: (R)-2,3-Dihydroxy-3-methylpentanoate => (S)-3-Methyl-2-oxopentanoic acid. (R)-2,3-Dihydroxy-3-methylpentanoate <=> (S)-3-Methyl-2-oxopentanoic acid + H2O (R05070, EC 4.2.1.9). Catalysed by dihydroxy-acid dehydratase: A9D14_02225.
Step 10: (S)-3-Methyl-2-oxopentanoic acid => L-Isoleucine. L-Isoleucine + 2-Oxoglutarate <=> (S)-3-Methyl-2-oxopentanoic acid + L-Glutamate (R02199, EC 2.6.1.42). Catalysed by branched-chain amino acid aminotransferase: A9D14_05665.

Reaction sequence 2:
Step 1: 3-Methyl-2-oxobutanoic acid + Acetyl-CoA => alpha-Isopropylmalate. alpha-Isopropylmalate + CoA <=> Acetyl-CoA + 3-Methyl-2-oxobutanoic acid + H2O (R01213, EC 2.3.3.13). Catalysed by 2-isopropylmalate synthase: A9D14_06050.
Step 2: alpha-Isopropylmalate <=> (2R,3S)-3-Isopropylmalate. alpha-Isopropylmalate <=> 2-Isopropylmaleate + H2O (R03968, EC 4.2.1.33). Catalysed by 3-isopropylmalate/(R)-2-methylmalate dehydratase large subunit: A9D14_01010, A9D14_03850; 3-isopropylmalate/(R)-2-methylmalate dehydratase small subunit: A9D14_03840. Then: (2R,3S)-3-Isopropylmalate <=> 2-Isopropylmaleate + H2O (R04001, EC 4.2.1.33). Catalysed by 3-isopropylmalate/(R)-2-methylmalate dehydratase large subunit: A9D14_01010, A9D14_03850; 3-isopropylmalate/(R)-2-methylmalate dehydratase small subunit: A9D14_03840.
Step 3: (2R,3S)-3-Isopropylmalate => 4-Methyl-2-oxopentanoate. (2R,3S)-3-Isopropylmalate + NAD+ <=> (2S)-2-Isopropyl-3-oxosuccinate + NADH + H+ (R04426, EC 1.1.1.85). Catalysed by 3-isopropylmalate dehydrogenase: A9D14_01005, A9D14_03980. Then: 4-Methyl-2-oxopentanoate + CO2 <=> (2S)-2-Isopropyl-3-oxosuccinate (R01652). Non-enzymatic.

Reaction sequence 3 (genes listed for only part of it):
Step 1: Pyruvate => (R)-2-Methylmalate. Reaction R07399. No gene is listed for this step.
Step 2: (R)-2-Methylmalate => 2-Methylmaleate. (R)-2-Methylmalate <=> 2-Methylmaleate + H2O (R03896, EC 4.2.1.35). Catalysed by 3-isopropylmalate/(R)-2-methylmalate dehydratase large subunit: A9D14_01010, A9D14_03850; 3-isopropylmalate/(R)-2-methylmalate dehydratase small subunit: A9D14_03840.
Step 3: 2-Methylmaleate => D-erythro-3-Methylmalate. 2-Methylmaleate + H2O <=> D-erythro-3-Methylmalate (R03898, EC 4.2.1.35). Catalysed by 3-isopropylmalate/(R)-2-methylmalate dehydratase large subunit: A9D14_01010, A9D14_03850; 3-isopropylmalate/(R)-2-methylmalate dehydratase small subunit: A9D14_03840.
Step 4: D-erythro-3-Methylmalate => 2-Oxobutanoate. 2-Oxobutanoate + CO2 + NADH + H+ <=> D-erythro-3-Methylmalate + NAD+ (R00994, EC 1.1.1.85). Catalysed by 3-isopropylmalate dehydrogenase: A9D14_01005, A9D14_03980.

Further reactions:
  L-Threonine => 2-Oxobutanoate. L-Threonine <=> 2-Oxobutanoate + Ammonia (R00996, EC 4.3.1.19). Catalysed by threonine dehydratase: A9D14_08000, A9D14_10565.
  3-Methyl-2-oxobutanoic acid => L-Valine. L-Valine + H2O + NAD+ <=> 3-Methyl-2-oxobutanoic acid + Ammonia + NADH + H+ (R01434, EC 1.4.1.9). Catalysed by leucine dehydrogenase: A9D14_08080, A9D14_16915.
  (S)-3-Methyl-2-oxopentanoic acid => L-Isoleucine. L-Isoleucine + NAD+ + H2O <=> (S)-3-Methyl-2-oxopentanoic acid + Ammonia + NADH + H+ (R02196, EC 1.4.1.9). Catalysed by leucine dehydrogenase: A9D14_08080, A9D14_16915.
  L-Leucine <=> 4-Methyl-2-oxopentanoate. L-Leucine + H2O + NAD+ <=> 4-Methyl-2-oxopentanoate + Ammonia + NADH + H+ (R01088, EC 1.4.1.9). Catalysed by leucine dehydrogenase: A9D14_08080, A9D14_16915.
  L-Leucine <=> 4-Methyl-2-oxopentanoate. L-Leucine + 2-Oxoglutarate <=> 4-Methyl-2-oxopentanoate + L-Glutamate (R01090, EC 2.6.1.42). Catalysed by branched-chain amino acid aminotransferase: A9D14_05665.

The pathway described above: Valine, leucine and isoleucine biosynthesis - Croceicoccus marinus
KEGG pathway cman00290
Class: Metabolism > Amino acid metabolism

Modules complete in this genome:
  Valine/isoleucine biosynthesis, pyruvate => valine / 2-oxobutanoate => isoleucine (M00019)
  Isoleucine biosynthesis, threonine => 2-oxobutanoate => isoleucine (M00570)
  Leucine biosynthesis, 2-oxoisovalerate => 2-oxoisocaproate (M00432)
